Organism: Pseudoalteromonas phenolica. Proteins placed by automatic annotation (unreviewed entries).

Sub-pathway: isocitrate from oxaloacetate
Step 1 of 2: citrate synthase (unknown stereospecificity) (EC 2.3.3.16); citrate (Si)-synthase (EC 2.3.3.1). Genes: PP2015_1763 (A0A0S2K238)
  oxaloacetate + acetyl-CoA + H2O = citrate + CoA + H(+) [RHEA:16845]
Step 1 of 2: citrate synthase (unknown stereospecificity) (EC 2.3.3.16); citrate (Si)-synthase (EC 2.3.3.1); 2-methylcitrate synthase (EC 2.3.3.5). Genes: PP2015_3496 (A0A0S2K7M1)
  oxaloacetate + acetyl-CoA + H2O = citrate + CoA + H(+) [RHEA:16845]
  propanoyl-CoA + oxaloacetate + H2O = (2S,3S)-2-methylcitrate + CoA + H(+) [RHEA:23780]

Sub-pathway: succinate from succinyl-CoA (ligase route)
Step 1 of 1: succinate--CoA ligase (ADP-forming) (EC 6.2.1.5); succinate--CoA ligase (GDP-forming) (EC 6.2.1.4). Genes: sucD (PP2015_1755, A0A0S2K1X7), sucC (PP2015_1756, A0A0S2K2T2)
  succinate + ATP + CoA = succinyl-CoA + ADP + phosphate [RHEA:17661]
  GTP + succinate + CoA = succinyl-CoA + GDP + phosphate [RHEA:22120]

Sub-pathway: fumarate from succinate (eukaryal route)
Step 1 of 1: succinate dehydrogenase (EC 1.3.5.1). Genes: PP2015_1760 (A0A0S2K1T8)
  a quinone + succinate = fumarate + a quinol [RHEA:40523]

Sub-pathway: (S)-malate from fumarate
Step 1 of 1: fumarate hydratase (EC 4.2.1.2). Genes: fumC (PP2015_1257, A0A0S2K0G7)
  (S)-malate = fumarate + H2O [RHEA:12460]

Not placed at a step:
Other members. Genes: PP2015_672 (A0A0S2JYV1), PP2015_1761 (A0A0S2K164)

Pathway: tricarboxylic acid cycle (carbohydrate metabolism) in Pseudoalteromonas phenolica.
